MapMan bin: RNA processing > RNA 3'-end processing > mRNA polyadenylation > Cleavage Factor II (CF-IIm) complex
Species: Glycine max
Database: MapMan bin assignment (PLAZA 5.0)
Identifier: 16.3.1.5
Parent bin: RNA processing > RNA 3'-end processing > mRNA polyadenylation
Child terms with annotated genes: RNA processing > RNA 3'-end processing > mRNA polyadenylation > Cleavage Factor II (CF-IIm) complex > component Clp1 (2); RNA processing > RNA 3'-end processing > mRNA polyadenylation > Cleavage Factor II (CF-IIm) complex > component Pcf11 (7)

RNA processing > RNA 3'-end processing > mRNA polyadenylation > Cleavage Factor II (CF-IIm) complex > component Clp1 (2):
Glyma.20G242900 LOC100780061

RNA processing > RNA 3'-end processing > mRNA polyadenylation > Cleavage Factor II (CF-IIm) complex > component Pcf11 (7):
LOC100787354, LOC100788958, LOC100794796, LOC100807857, LOC100811629, LOC102662278, LOC102662711
